One subsystem of Path2Models BMID000000140622, a genome-scale metabolic model of Babesia bovis T2Bo: 12 reactions and 12 genes.
The model assigns no subsystems; reactions are grouped by the KEGG pathway of their KEGG reaction, so a group may be only a fragment of its pathway. Arrows are two-way because the pipeline did not curate directions.

- H(+) + CMP + a 1-phosphatidyl-1D-myo-inositol <-> myo-inositol + a CDP-diacylglycerol in the intracellular. CDP-diacylglycerol:myo-inositol 3-phosphatidyltransferase (EC 2.7.8.11), encoded by BBOV_II005250.
- H(+) + diphosphate(3-) + a CDP-diacylglycerol <-> H(+) + a 1,2-diacylglycerol-3-phosphate + CTP(3-) in the intracellular. CTP:phosphatidate cytidyltransferase (EC 2.7.7.41), encoded by BBOV_II005070.
- 1,2-diacyl-sn-glycerol + phosphate <-> a 1,2-diacylglycerol-3-phosphate + H2O in the intracellular. 1,2-diacyl-sn-glycerol 3-phosphate phosphohydrolase (EC 3.1.3.4, 3.1.3.81), encoded by BBOV_II001270 or BBOV_III004760.
- H(+) + a 1,2-diacylglycerol-3-phosphate + ADP <-> ATP + 1,2-diacyl-sn-glycerol in the intracellular. ATP:1,2-diacylglycerol 3-phosphotransferase (EC 2.7.1.107), encoded by BBOV_III004760 or BBOV_II001270.
- H(+) + CMP + sn-glycero-3-phosphoethanolamine zwitterion <-> CDP-ethanolamine(1-) + 1,2-diacyl-sn-glycerol in the intracellular. CDPethanolamine:1,2-diacylglycerol ethanolaminephosphotransferase (EC 2.7.8.1), encoded by BBOV_IV011360.
- H(+) + a 1,2-diacylglycerol-3-phosphate + CDP <-> 1,2-diacyl-sn-glycerol + CTP(3-) in the intracellular. CTP:1,2-diacyl-sn-glycerol 3-phosphotransferase (EC 2.7.1.174), encoded by BBOV_II001270 or BBOV_III004760.
- H(+) + choline phosphate + CTP(3-) <-> H(+) + diphosphate(3-) + CDP-choline(1-) in the intracellular. CTP:choline-phosphate cytidylyltransferase (EC 2.7.7.15), encoded by BBOV_II005220.
- H(+) + diphosphate(3-) + CDP-ethanolamine(1-) <-> H(+) + phosphoethanolamine + CTP(3-) in the intracellular. CTP:ethanolamine-phosphate cytidylyltransferase (EC 2.7.7.14), encoded by BBOV_I004300.
- H(+) + phosphoethanolamine + ADP <-> ethanolamine + ATP in the intracellular. ATP:ethanolamine O-phosphotransferase (EC 2.7.1.82), encoded by BBOV_IV008310 or BBOV_IV008320.
- H(+) + CMP + 3-(3-sn-phosphatidyl)-sn-glycerol 1-phosphate <-> a CDP-diacylglycerol + sn-glycerol 3-phosphate(2-) in the intracellular. CDP-diacylglycerol:sn-glycerol-3-phosphate 3-phosphatidyltransferase (EC 2.7.8.5), encoded by BBOV_IV011790.
- H(+) + NADH(2-) + glycerone phosphate <-> sn-glycerol 3-phosphate(2-) + NAD(+) in the intracellular. sn-Glycerol-3-phosphate:NAD+ 2-oxidoreductase (EC 1.1.1.261, 1.1.1.8, 1.1.1.94), encoded by BBOV_IV004480.
- H(+) + sn-glycerol 3-phosphate(2-) + FAD <-> H(+) + FADH2 + glycerone phosphate in the intracellular. sn-Glycerol-3-phosphate:(acceptor) 2-oxidoreductase (EC 1.1.5.3, 1.1.99.5), encoded by BBOV_III000930.

Subsystem: Glycerophospholipid metabolism